Klebsiella pneumoniae subsp. pneumoniae KPNIH33

Carbohydrate-active enzymes of this genome, by CAZy family (locus or protein name [GenBank protein]).
Taxonomy ID: 72407
Lineage: cellular organisms; Bacteria; Pseudomonadati; Pseudomonadota; Gammaproteobacteria; Enterobacterales; Enterobacteriaceae; Klebsiella; Klebsiella pneumoniae complex; Klebsiella pneumoniae
Glycoside Hydrolases (GH) in 69 proteins; GlycosylTransferases (GT) in 43 proteins; Polysaccharide Lyases (PL) in 1 proteins; Carbohydrate Esterases (CE) in 5 proteins; Carbohydrate-Binding Modules (CBM) in 13 proteins

GH1 (8): KPNIH33_21810 [AIW72677.1]; KPNIH33_21895 [AIW72694.1]; KPNIH33_20235 [AIW72384.1]; KPNIH33_08800 [AIW70247.1]; KPNIH33_18945 [AIW72144.1]; KPNIH33_23185 [AIW72937.1]; KPNIH33_22750 [AIW72856.1]; KPNIH33_15100 [AIW71436.1]
GH2 (1): KPNIH33_13270 (LacZ) [AIW71095.1]
GH3 (2): KPNIH33_10320 [AIW70535.1]; KPNIH33_18905 [AIW72136.1]
GH4 (7): KPNIH33_27600 [AIW73783.1]; KPNIH33_13710 [AIW71178.1]; KPNIH33_11035 [AIW70673.1]; KPNIH33_27225 [AIW73711.1]; KPNIH33_02690 [AIW73859.1]; KPNIH33_01900 [AIW68962.1]; KPNIH33_11760 [AIW70806.1]
GH5+CBM35 (1): KPNIH33_21900 [AIW72695.1]
GH8 (2): KPNIH33_26515 [AIW73574.1]; KPNIH33_26555 [AIW73582.1]
GH13 (4): KPNIH33_14455 [AIW71313.1]; KPNIH33_02700 [AIW69110.1]; KPNIH33_17560 [AIW71893.1]; KPNIH33_26805 (MalS) [AIW73630.1]
GH18 (1): KPNIH33_10805 [AIW70629.1]
GH19 (1): KPNIH33_20300 [AIW72397.1]
GH23 (7): KPNIH33_03765 [AIW73868.1]; KPNIH33_20795 [AIW72488.1]; KPNIH33_16930 (EmtA) [AIW71777.1]; KPNIH33_20350 [AIW72405.1]; KPNIH33_01570 [AIW68900.1]; KPNIH33_12095 [AIW70871.1]; KPNIH33_23525 (MltC) [AIW73005.1]
GH23+CBM50+CBM50 (1): KPNIH33_05035 (MltD) [AIW69541.1]
GH24 (4): KPNIH33_21210 [AIW72566.1]; KPNIH33_06590 [AIW69840.1]; KPNIH33_11985 [AIW70851.1]; KPNIH33_09080 [AIW70301.1]
GH31 (2): KPNIH33_08830 [AIW70253.1]; KPNIH33_27235 [AIW73713.1]
GH32 (2): KPNIH33_22810 [AIW74018.1]; KPNIH33_06940 [AIW69907.1]
GH33 (1): KPNIH33_13390 [AIW71118.1]
GH36 (1): KPNIH33_00295 [AIW68674.1]
GH37 (2): KPNIH33_26445 (TreF) [AIW73560.1]; KPNIH33_16920 (TreA) [AIW71775.1]
GH42 (1): KPNIH33_06145 [AIW69754.1]
GH43 (1): KPNIH33_04425 [AIW69436.1]
GH43+CBM91 (2): KPNIH33_23960 [AIW73087.1]; KPNIH33_03050 [AIW69178.1]
GH53 (1): KPNIH33_06140 [AIW69753.1]
GH77 (1): KPNIH33_26015 (MalQ) [AIW73477.1]
GH78 (1): KPNIH33_14725 [AIW71366.1]
GH102 (1): KPNIH33_22385 (MltA) [AIW72788.1]
GH103 (1): KPNIH33_21720 [AIW72659.1]
GH105 (1): KPNIH33_17400 [AIW71864.1]
GH108 (1): KPNIH33_11490 [AIW70759.1]
GH186 (2): KPNIH33_10110 (MdoG) [AIW70493.1]; KPNIH33_15015 (MdoD) [AIW71419.1]
GHnc (4): KPNIH33_26800 [AIW73629.1]; KPNIH33_23780 [AIW73053.1]; KPNIH33_17880 [AIW71950.1]; KPNIH33_10275 [AIW70526.1]
GT2 (12): KPNIH33_18590 [AIW72079.1]; KPNIH33_26930 [AIW73655.1]; KPNIH33_01970 [AIW68975.1]; KPNIH33_27005 [AIW73670.1]; KPNIH33_26330 [AIW73539.1]; KPNIH33_26525 (BcsA) [AIW73576.1]; KPNIH33_26995 [AIW73668.1]; KPNIH33_10115 [AIW70494.1]; KPNIH33_18485 [AIW72060.1]; KPNIH33_18585 [AIW72078.1]; KPNIH33_18495 [AIW72062.1]; KPNIH33_18475 [AIW72058.1]
GT4 (3): KPNIH33_26990 [AIW73667.1]; KPNIH33_26985 [AIW73666.1]; KPNIH33_18490 [AIW72061.1]
GT5 (1): KPNIH33_26065 (GlgA) [AIW73487.1]
GT9 (5): KPNIH33_26950 [AIW73659.1]; KPNIH33_26955 [AIW73660.1]; KPNIH33_26980 [AIW73665.1]; KPNIH33_10695 [AIW70607.1]; KPNIH33_26970 [AIW73663.1]
GT19 (1): KPNIH33_04880 (LpxB) [AIW69517.1]
GT20 (1): KPNIH33_17415 [AIW71867.1]
GT26 (1): KPNIH33_00770 [AIW68760.1]
GT28 (1): KPNIH33_04320 (MurG) [AIW69415.1]
GT30 (1): KPNIH33_27000 [AIW73669.1]
GT35 (2): KPNIH33_26060 [AIW73486.1]; KPNIH33_26020 [AIW73478.1]
GT51 (4): KPNIH33_24995 (MtgA) [AIW73287.1]; KPNIH33_20625 [AIW72456.1]; KPNIH33_25830 (MrcA) [AIW73444.1]; KPNIH33_04725 (MrcB) [AIW69489.1]
GT56 (1): KPNIH33_00760 [AIW68758.1]
GT73 (1): KPNIH33_26960 [AIW73661.1]
GT83 (1): KPNIH33_26315 (ArnT) [AIW73536.1]
GT111+GT8 (1): KPNIH33_18505 [AIW72064.1]
GT119 (2): KPNIH33_04315 [AIW69414.1]; KPNIH33_07870 [AIW70087.1]
GT120 (1): KPNIH33_00765 [AIW68759.1]
GT121 (1): KPNIH33_26965 [AIW73662.1]
GT122 (1): KPNIH33_18535 [AIW72068.1]
GTnc (1): KPNIH33_18540 [AIW72069.1]
PL22 (1): KPNIH33_22845 [AIW72874.1]
CE4 (1): KPNIH33_14195 [AIW71263.1]
CE4+GH153 (1): KPNIH33_01975 (PgaB) [AIW73853.1]
CE8 (1): KPNIH33_08495 [AIW70189.1]
CE9 (1): KPNIH33_08035 (NagA) [AIW70111.1]
CE11 (1): KPNIH33_04350 (LpxC) [AIW69421.1]
CBM34+GH13 (1): KPNIH33_05695 [AIW69665.1]
CBM41+CBM48+GH13 (1): KPNIH33_04700 [AIW69485.1]
CBM48+GH13 (2): KPNIH33_26080 [AIW73490.1]; KPNIH33_26075 [AIW73489.1]
CBM50 (4): KPNIH33_23110 [AIW72924.1]; KPNIH33_22070 (NlpD) [AIW72728.1]; KPNIH33_13925 [AIW71219.1]; KPNIH33_17310 [AIW71846.1]